Organism: Arthrobacter alpinus A3, genome GCF_000755585.2 (Actinomycetota); 4 of 10 orthologous groups of one pathway present.

- AcoB, Pyruvate/2-oxoglutarate/acetoin dehydrogenase complex, dehydrogenase (E1) component, beta subunit (COG0022; EC 1.2.4.1): MB46_RS03570 (WP_044579029.1, 336 aa), MB46_RS14365 (WP_044576007.1, 356 aa), MB46_RS16570 (WP_044574702.1, 324 aa)
  N(6)-[(R)-lipoyl]-L-lysyl-[protein] + pyruvate + H(+) = N(6)-[(R)-S(8)-acetyldihydrolipoyl]-L-lysyl-[protein] + CO2
- AceF, Pyruvate/2-oxoglutarate dehydrogenase complex, dihydrolipoamide acyltransferase (E2) component (COG0508; EC 2.3.1.12): MB46_RS01130 (WP_044577000.1, 75 aa), MB46_RS03575 (WP_044579031.1, 457 aa), MB46_RS08055 (WP_044577828.1, 575 aa), MB46_RS11200 (WP_058945617.1, 1262 aa), MB46_RS14360 (WP_239437157.1, 428 aa), MB46_RS16575 (WP_044574699.1, 452 aa)
  N(6)-[(R)-dihydrolipoyl]-L-lysyl-[protein] + acetyl-CoA = N(6)-[(R)-S(8)-acetyldihydrolipoyl]-L-lysyl-[protein] + CoA
- AcoA, TPP-dependent pyruvate or acetoin dehydrogenase subunit alpha (COG1071; EC 1.2.4.1): MB46_RS03565 (WP_044579027.1, 385 aa), MB46_RS14370 (WP_044576622.1, 387 aa), MB46_RS16565 (WP_083508886.1, 421 aa)
  N(6)-[(R)-lipoyl]-L-lysyl-[protein] + pyruvate + H(+) = N(6)-[(R)-S(8)-acetyldihydrolipoyl]-L-lysyl-[protein] + CO2
- AceE, Pyruvate dehydrogenase complex, dehydrogenase (E1) component (COG2609; EC 1.2.4.1): MB46_RS09465 (WP_058945609.1, 913 aa), MB46_RS14775 (WP_058945639.1, 913 aa)
  N(6)-[(R)-lipoyl]-L-lysyl-[protein] + pyruvate + H(+) = N(6)-[(R)-S(8)-acetyldihydrolipoyl]-L-lysyl-[protein] + CO2
Not found in this genome: PorA (COG0674), PorB (COG1013), PorG (COG1014), PorD (COG1144), PflD (COG1882), PDC1 (COG3961)

Pathway or system: Pyruvate oxidation.
